A KEGG organism pathway
Organism: Levilactobacillus koreensis (Prokaryotes > Bacteria > Bacilli > Levilactobacillus)
The steps and any description are KEGG's general ones. This genome's genes are matched to them by orthology.

Reactions:
5-Amino-6-(5'-phospho-D-ribitylamino)uracil => 5-Amino-6-(1-D-ribitylamino)uracil. 5-Amino-6-(5'-phospho-D-ribitylamino)uracil + H2O <=> 5-Amino-6-(1-D-ribitylamino)uracil + Orthophosphate (R07280, EC 3.1.3.104). Catalysed by 5-amino-6-(5-phospho-D-ribitylamino)uracil phosphatase: ABN16_13025.
Riboflavin => FMN. ATP + Riboflavin <=> ADP + FMN (R00549, EC 2.7.1.26). Catalysed by riboflavin kinase / FMN adenylyltransferase: ABN16_11975.
FMN => FAD. ATP + FMN <=> Diphosphate + FAD (R00161, EC 2.7.7.2). Catalysed by riboflavin kinase / FMN adenylyltransferase: ABN16_11975.
FMN => Reduced FMN. Reduced FMN + NADP+ <=> FMN + NADPH + H+ (R05706, EC 1.5.1.38). Catalysed by FMN reductase (NADPH): ABN16_06235.
Dimethylallyl diphosphate => Dimethylallyl phosphate. Dimethylallyl diphosphate + H2O <=> Dimethylallyl phosphate + Orthophosphate (R12896, EC 3.6.1.-). Catalysed by ADP-ribose diphosphatase: ABN16_11345.
Prenol => Dimethylallyl phosphate. Prenol + ATP <=> Dimethylallyl phosphate + ADP (R12897, EC 2.7.1.-). Catalysed by hydroxyethylthiazole kinase: ABN16_07065.

Compounds on the reference map, across all species:
FAD; GTP; FMN; D-Ribulose 5-phosphate; Dimethylallyl diphosphate; Riboflavin; Ribitol; Reduced riboflavin; 5-Amino-6-(5'-phosphoribosylamino)uracil; 2,5-Diamino-6-(5-phospho-D-ribosylamino)pyrimidin-4(3H)-one; FADH2; Prenol; Lumichrome; Reduced FMN; Dimethylbenzimidazole; 6,7-Dimethyl-8-(D-ribityl)lumazine; 5-Amino-6-(5'-phospho-D-ribitylamino)uracil; 5-Amino-6-(1-D-ribitylamino)uracil; 7-Hydroxy-6-methyl-8-ribityllumazine; L-3,4-Dihydroxybutan-2-one 4-phosphate; 2-Amino-5-formylamino-6-(5-phospho-D-ribosylamino)pyrimidin-4(3H)-one; 2,5-Diamino-6-(5-phospho-D-ribitylamino)pyrimidin-4(3H)-one; Dimethylallyl phosphate; Prenylated FMNH2

Name of this pathway: Riboflavin metabolism - Levilactobacillus koreensis
KEGG pathway lko00740
Class: Metabolism > Metabolism of cofactors and vitamins

Related pathways:
Pentose phosphate pathway; Pentose and glucuronate interconversions; Purine metabolism; Porphyrin metabolism; Terpenoid backbone biosynthesis
